A KEGG organism pathway
Organism: Desulfurispirillum indicum (Prokaryotes > Bacteria > Chrysiogenota > Desulfurispirillum)
Projected from a reference pathway through KEGG orthologs, so not all of it need apply to this organism.
Only part of this genome's gene assignments is listed here.

[Genes]
* Selin_R0022: 16S ribosomal RNA [K01977]
* Selin_2094: ribosomal protein L13 [K02871]
* Selin_0339: ribosomal protein L16 [K02878]
* Selin_2430: ribosomal protein L20 [K02887]
* Selin_0337: ribosomal protein L22 [K02890]
* Selin_0355: ribosomal protein L36 [K02919]
* Selin_1645: ribosomal protein S20 [K02968]
* Selin_0911: ribosomal protein S21 [K02970]

Name of this pathway: Ribosome - Desulfurispirillum indicum
KEGG pathway din03010
Class: Genetic Information Processing > Translation
